Organism: Strigamia maritima. Proteins placed by automatic annotation (unreviewed entries).

Other members. Genes: SMAR015561 (T1JNY2)

Pathway: polypeptide chain elongation (protein biosynthesis) in Strigamia maritima.
